A KEGG organism pathway
Organism: Candidatus Rhodoluna planktonica (Prokaryotes > Bacteria > Actinomycetota > Rhodoluna)
Projected from a reference pathway through KEGG orthologs, so not all of it need apply to this organism.

## Reaction sequence 1
1) Pyruvate => (S)-2-Acetolactate. (S)-2-Acetolactate + CO2 <=> 2 Pyruvate (R00226, EC 2.2.1.6). Catalysed by acetolactate synthase I/II/III large subunit: A4Z71_05165; acetolactate synthase I/III small subunit: A4Z71_05160.
2) (S)-2-Acetolactate <=> 3-Hydroxy-3-methyl-2-oxobutanoic acid (R05071, EC 1.1.1.86). Catalysed by ketol-acid reductoisomerase: A4Z71_05155.
3) 3-Hydroxy-3-methyl-2-oxobutanoic acid <=> (R)-2,3-Dihydroxy-3-methylbutanoate. (R)-2,3-Dihydroxy-3-methylbutanoate + NADP+ <=> 3-Hydroxy-3-methyl-2-oxobutanoic acid + NADPH + H+ (R04440, EC 1.1.1.86). Catalysed by ketol-acid reductoisomerase: A4Z71_05155.
Alternative to steps 2-3: (S)-2-Acetolactate => (R)-2,3-Dihydroxy-3-methylbutanoate. (R)-2,3-Dihydroxy-3-methylbutanoate + NADP+ <=> (S)-2-Acetolactate + NADPH + H+ (R04439, EC 1.1.1.86). Catalysed by ketol-acid reductoisomerase: A4Z71_05155.
4) (R)-2,3-Dihydroxy-3-methylbutanoate => 3-Methyl-2-oxobutanoic acid. (R)-2,3-Dihydroxy-3-methylbutanoate <=> 3-Methyl-2-oxobutanoic acid + H2O (R04441, EC 4.2.1.9). Catalysed by dihydroxy-acid dehydratase: A4Z71_05170.
5) 3-Methyl-2-oxobutanoic acid => L-Valine. L-Valine + 2-Oxoglutarate <=> 3-Methyl-2-oxobutanoic acid + L-Glutamate (R01214, EC 2.6.1.42). Catalysed by branched-chain amino acid aminotransferase: A4Z71_05110.
6) New starting compound: 2-Oxobutanoate => (S)-2-Aceto-2-hydroxybutanoate. Pyruvate + 2-Oxobutanoate <=> (S)-2-Aceto-2-hydroxybutanoate + CO2 (R08648, EC 2.2.1.6). Catalysed by acetolactate synthase I/II/III large subunit: A4Z71_05165; acetolactate synthase I/III small subunit: A4Z71_05160.
7) (S)-2-Aceto-2-hydroxybutanoate <=> (R)-3-Hydroxy-3-methyl-2-oxopentanoate (R05069, EC 1.1.1.86). Catalysed by ketol-acid reductoisomerase: A4Z71_05155.
8) (R)-3-Hydroxy-3-methyl-2-oxopentanoate <=> (R)-2,3-Dihydroxy-3-methylpentanoate. (R)-2,3-Dihydroxy-3-methylpentanoate + NADP+ <=> (R)-3-Hydroxy-3-methyl-2-oxopentanoate + NADPH + H+ (R05068, EC 1.1.1.86). Catalysed by ketol-acid reductoisomerase: A4Z71_05155.
9) (R)-2,3-Dihydroxy-3-methylpentanoate => (S)-3-Methyl-2-oxopentanoic acid. (R)-2,3-Dihydroxy-3-methylpentanoate <=> (S)-3-Methyl-2-oxopentanoic acid + H2O (R05070, EC 4.2.1.9). Catalysed by dihydroxy-acid dehydratase: A4Z71_05170.
10) (S)-3-Methyl-2-oxopentanoic acid => L-Isoleucine. L-Isoleucine + 2-Oxoglutarate <=> (S)-3-Methyl-2-oxopentanoic acid + L-Glutamate (R02199, EC 2.6.1.42). Catalysed by branched-chain amino acid aminotransferase: A4Z71_05110.

## Reaction sequence 2
1) 3-Methyl-2-oxobutanoic acid + Acetyl-CoA => alpha-Isopropylmalate. alpha-Isopropylmalate + CoA <=> Acetyl-CoA + 3-Methyl-2-oxobutanoic acid + H2O (R01213, EC 2.3.3.13). Catalysed by 2-isopropylmalate synthase: A4Z71_02980.
2) alpha-Isopropylmalate <=> (2R,3S)-3-Isopropylmalate. alpha-Isopropylmalate <=> 2-Isopropylmaleate + H2O (R03968, EC 4.2.1.33). Catalysed by 3-isopropylmalate/(R)-2-methylmalate dehydratase large subunit: A4Z71_05050; 3-isopropylmalate/(R)-2-methylmalate dehydratase small subunit: A4Z71_05045. Then: (2R,3S)-3-Isopropylmalate <=> 2-Isopropylmaleate + H2O (R04001, EC 4.2.1.33). Catalysed by 3-isopropylmalate/(R)-2-methylmalate dehydratase large subunit: A4Z71_05050; 3-isopropylmalate/(R)-2-methylmalate dehydratase small subunit: A4Z71_05045.
3) (2R,3S)-3-Isopropylmalate => 4-Methyl-2-oxopentanoate. (2R,3S)-3-Isopropylmalate + NAD+ <=> (2S)-2-Isopropyl-3-oxosuccinate + NADH + H+ (R04426, EC 1.1.1.85). Catalysed by 3-isopropylmalate dehydrogenase: A4Z71_05115. Then: 4-Methyl-2-oxopentanoate + CO2 <=> (2S)-2-Isopropyl-3-oxosuccinate (R01652). Non-enzymatic.

## Reaction sequence 3 (genes listed for only part of it)
1) Pyruvate => (R)-2-Methylmalate. Reaction R07399. No gene is listed for this step.
2) (R)-2-Methylmalate => 2-Methylmaleate. (R)-2-Methylmalate <=> 2-Methylmaleate + H2O (R03896, EC 4.2.1.35). Catalysed by 3-isopropylmalate/(R)-2-methylmalate dehydratase large subunit: A4Z71_05050; 3-isopropylmalate/(R)-2-methylmalate dehydratase small subunit: A4Z71_05045.
3) 2-Methylmaleate => D-erythro-3-Methylmalate. 2-Methylmaleate + H2O <=> D-erythro-3-Methylmalate (R03898, EC 4.2.1.35). Catalysed by 3-isopropylmalate/(R)-2-methylmalate dehydratase large subunit: A4Z71_05050; 3-isopropylmalate/(R)-2-methylmalate dehydratase small subunit: A4Z71_05045.
4) D-erythro-3-Methylmalate => 2-Oxobutanoate. 2-Oxobutanoate + CO2 + NADH + H+ <=> D-erythro-3-Methylmalate + NAD+ (R00994, EC 1.1.1.85). Catalysed by 3-isopropylmalate dehydrogenase: A4Z71_05115.

## Further reactions
L-Threonine => 2-Oxobutanoate. L-Threonine <=> 2-Oxobutanoate + Ammonia (R00996, EC 4.3.1.19). Catalysed by threonine dehydratase: A4Z71_01900.
L-Leucine <=> 4-Methyl-2-oxopentanoate. L-Leucine + 2-Oxoglutarate <=> 4-Methyl-2-oxopentanoate + L-Glutamate (R01090, EC 2.6.1.42). Catalysed by branched-chain amino acid aminotransferase: A4Z71_05110.

This pathway is Valine, leucine and isoleucine biosynthesis - Candidatus Rhodoluna planktonica.
KEGG pathway rpla00290
Class: Metabolism > Amino acid metabolism

## Modules complete in this genome
Valine/isoleucine biosynthesis, pyruvate => valine / 2-oxobutanoate => isoleucine (M00019)
Isoleucine biosynthesis, threonine => 2-oxobutanoate => isoleucine (M00570)
Leucine biosynthesis, 2-oxoisovalerate => 2-oxoisocaproate (M00432)
